# Drug metabolism - other enzymes - Daphnia carinata
KEGG pathway dcar00983
Organism: Daphnia carinata (Eukaryotes > Animals > other Arthropods > Crustaceans)
Projected from a reference pathway through KEGG orthologs, so not all of it need apply to this organism.
Only part of this genome's gene assignments is listed here.
Class: Metabolism > Xenobiotics biodegradation and metabolism

[Reactions]
  Mercaptopurine (INN) => 6-Methylmercaptopurine. 6-Mercaptopurine + S-Adenosyl-L-methionine <=> 6-Methylmercaptopurine + S-Adenosyl-L-homocysteine (R08236, EC 2.1.1.67). Catalysed by thiopurine S-methyltransferase: 130692941.
  6-Methylmercaptopurine => 6-Methylthiopurine 5'-monophosphate ribonucleotide. 6-Methylmercaptopurine + 5-Phospho-alpha-D-ribose 1-diphosphate <=> 6-Methylthiopurine 5'-monophosphate ribonucleotide + Diphosphate (R08238, EC 2.4.2.8). Catalysed by hypoxanthine phosphoribosyltransferase: 130703522.
  Mercaptopurine (INN) => 6-Thioinosine-5'-monophosphate. 6-Mercaptopurine + 5-Phospho-alpha-D-ribose 1-diphosphate <=> 6-Thioinosine-5'-monophosphate + Diphosphate (R08237, EC 2.4.2.8). Catalysed by hypoxanthine phosphoribosyltransferase: 130703522.
  6-Thioinosine-5'-monophosphate => 6-Methylthiopurine 5'-monophosphate ribonucleotide. 6-Thioinosine-5'-monophosphate + S-Adenosyl-L-methionine <=> 6-Methylthiopurine 5'-monophosphate ribonucleotide + S-Adenosyl-L-homocysteine (R08239, EC 2.1.1.67). Catalysed by thiopurine S-methyltransferase: 130692941.
  6-Thioxanthine 5'-monophosphate => 6-Thioguanosine monophosphate. 6-Thioxanthine 5'-monophosphate + ATP + L-Glutamine + H2O <=> 6-Thioguanosine monophosphate + AMP + Diphosphate + L-Glutamate (R08244, EC 6.3.5.2). Catalysed by GMP synthase (glutamine-hydrolysing): bur (130696593).
  6-Thioguanosine monophosphate => 6-Methylthioguanosine monophosphate. 6-Thioguanosine monophosphate + S-Adenosyl-L-methionine <=> 6-Methylthioguanosine monophosphate + S-Adenosyl-L-homocysteine (R08246, EC 2.1.1.67). Catalysed by thiopurine S-methyltransferase: 130692941.
  Tioguanine (INN) => 6-Thioguanosine monophosphate. Thioguanine + 5-Phospho-alpha-D-ribose 1-diphosphate <=> 6-Thioguanosine monophosphate + Diphosphate (R08245, EC 2.4.2.8). Catalysed by hypoxanthine phosphoribosyltransferase: 130703522.
